Chondroitin sulfate biosynthesis in Polysphondylium violaceum

Class: Glycan metabolism. Proteins placed by automatic annotation (unreviewed entries).

Member: protein xylosyltransferase (EC 2.4.2.26). Genes: CYY_008729 (A0A8J4PN07)
  L-seryl-[protein] + UDP-alpha-D-xylose = 3-O-(beta-D-xylosyl)-L-seryl-[protein] + UDP + H(+) [RHEA:50192]
